Tetrahydrofolate biosynthesis in Mycosarcoma maydis

Class: Cofactor biosynthesis. Proteins placed by automatic annotation (unreviewed entries).

Sub-pathway: 4-aminobenzoate from chorismate
Step 1 of 2: aminodeoxychorismate synthase (EC 2.6.1.85). Genes: UMAG_03729 (A0A0D1CNB7)
  chorismate + L-glutamine = 4-amino-4-deoxychorismate + L-glutamate [RHEA:11672]

Sub-pathway: 7,8-dihydrofolate from 2-amino-4-hydroxy-6-hydroxymethyl-7,8-dihydropteridine diphosphate and 4-aminobenzoate
Step 1 of 2: dihydropteroate synthase (EC 2.5.1.15); 2-amino-4-hydroxy-6-hydroxymethyldihydropteridine diphosphokinase (EC 2.7.6.3). Genes: UMAG_05171 (A0A0D1E1W6)
  (7,8-dihydropterin-6-yl)methyl diphosphate + 4-aminobenzoate = 7,8-dihydropteroate + diphosphate [RHEA:19949]
  6-hydroxymethyl-7,8-dihydropterin + ATP = (7,8-dihydropterin-6-yl)methyl diphosphate + AMP + H(+) [RHEA:11412]

Not placed at a step:
Other members. Genes: UMAG_10394 (A0A0D1CPU1)
